Protoporphyrin-IX biosynthesis in Xenorhabdus ishibashii

Class: Porphyrin-containing compound metabolism. Proteins placed by automatic annotation (unreviewed entries).

Sub-pathway: 5-aminolevulinate from L-glutamyl-tRNA(Glu)
Step 1 of 2: glutamyl-tRNA reductase (EC 1.2.1.70). Genes: hemA (Xish_03252, A0A2D0K9H2)
  (S)-4-amino-5-oxopentanoate + tRNA(Glu) + NADP(+) = L-glutamyl-tRNA(Glu) + NADPH + H(+) [RHEA:12344]
Step 2 of 2: glutamate-1-semialdehyde 2,1-aminomutase (EC 5.4.3.8). Genes: hemL (Xish_00843, A0A2D0KE93)
  (S)-4-amino-5-oxopentanoate = 5-aminolevulinate [RHEA:14265]

Sub-pathway: coproporphyrinogen-III from 5-aminolevulinate
Step 1 of 4: porphobilinogen synthase (EC 4.2.1.24). Genes: Xish_00915 (A0A2D0KEW7)
  2 5-aminolevulinate = porphobilinogen + 2 H2O + H(+) [RHEA:24064]
Step 2 of 4: hydroxymethylbilane synthase (EC 2.5.1.61). Genes: hemC (Xish_01413, A0A2D0KG89)
  4 porphobilinogen + H2O = hydroxymethylbilane + 4 NH4(+) [RHEA:13185]
Step 3 of 4: uroporphyrinogen-III synthase (EC 4.2.1.75). Genes: Xish_01414 (A0A2D0KFQ1)
  hydroxymethylbilane = uroporphyrinogen III + H2O [RHEA:18965]
Step 4 of 4: uroporphyrinogen decarboxylase (EC 4.1.1.37). Genes: hemE (Xish_01956, A0A2D0KH46)
  uroporphyrinogen III + 4 H(+) = coproporphyrinogen III + 4 CO2 [RHEA:19865]

Sub-pathway: protoporphyrinogen-IX from coproporphyrinogen-III (AdoMet route)
Step 1 of 1: coproporphyrinogen dehydrogenase (EC 1.3.98.3). Genes: Xish_01787 (A0A2D0KGQ9)
  coproporphyrinogen III + 2 S-adenosyl-L-methionine = protoporphyrinogen IX + 2 5'-deoxyadenosine + 2 L-methionine + 2 CO2 [RHEA:15425]

Sub-pathway: protoporphyrinogen-IX from coproporphyrinogen-III (O2 route)
Step 1 of 1: coproporphyrinogen oxidase (EC 1.3.3.3). Genes: hemF (Xish_02516, A0A2D0KIK4)
  coproporphyrinogen III + O2 + 2 H(+) = protoporphyrinogen IX + 2 CO2 + 2 H2O [RHEA:18257]

Sub-pathway: protoporphyrin-IX from protoporphyrinogen-IX
Step 1 of 1: protoporphyrinogen IX dehydrogenase (quinone) (EC 1.3.5.3). Genes: hemG (Xish_00906, A0A2D0KEC1)
  protoporphyrinogen IX + 3 a ubiquinone = protoporphyrin IX + 3 a ubiquinol [RHEA:63936]
  protoporphyrinogen IX + 3 a menaquinone = protoporphyrin IX + 3 a menaquinol [RHEA:27409]
  protoporphyrinogen IX + 3 a quinone = protoporphyrin IX + 3 a quinol [RHEA:65032]
